Organism: Rattus norvegicus (translated from human by orthology)
Evidence: text mining, prediction, high-throughput screens or automatic expansion of pathway diagrams; not curated as such by hand

Text-mined or predicted regulation:
1. Transcription factors without a cited paper, each regulates transcription of [this gene product]: A0A8I5ZMQ8, Egr1, Esr1, Ets1, Fos, Foxa1, Foxp1, Gata3, Hnf4a, Mitf, Spi1, Tal1, Tfap2c [PAZAR, DoRothEA confidence D]; A6JIQ4, A6JMJ5, Adnp, Arid3a, Creb3l1, Foxk2, Gata1, Hmbox1, Kmt2a, Meis2, Pknox1, Satb1, Tfap2a, Zeb2, Znf24 [ReMap, DoRothEA confidence D]; E2f4 [HOCOMOCO, PAZAR, DoRothEA confidence C]

Target: Ranbp9
Identifier: A0A8I5Y176